# Fatty acid degradation - Pyrobaculum sp. WP30
KEGG pathway pyw00071
Organism: Pyrobaculum sp. WP30 (Prokaryotes > Archaea > Thermoproteota > Pyrobaculum)
Derived from the reference map by orthology, which does not show that the pathway is active here.
Class: Metabolism > Lipid metabolism

## Reactions
  3-Oxopalmitoyl-CoA <=> Tetradecanoyl-CoA + Acetyl-CoA. Tetradecanoyl-CoA + Acetyl-CoA <=> CoA + 3-Oxopalmitoyl-CoA (R03991, EC 2.3.1.16). Catalysed by acetyl-CoA acyltransferase: PYWP30_01086.
  3-Oxotetradecanoyl-CoA <=> Lauroyl-CoA + Acetyl-CoA. Lauroyl-CoA + Acetyl-CoA <=> CoA + 3-Oxotetradecanoyl-CoA (R03858, EC 2.3.1.16). Catalysed by acetyl-CoA acyltransferase: PYWP30_01086.
  3-Oxododecanoyl-CoA <=> Decanoyl-CoA + Acetyl-CoA. Decanoyl-CoA + Acetyl-CoA <=> CoA + 3-Oxododecanoyl-CoA (R04742, EC 2.3.1.16). Catalysed by acetyl-CoA acyltransferase: PYWP30_01086.
  3-Oxodecanoyl-CoA <=> Octanoyl-CoA + Acetyl-CoA. Octanoyl-CoA + Acetyl-CoA <=> CoA + 3-Oxodecanoyl-CoA (R03778, EC 2.3.1.16). Catalysed by acetyl-CoA acyltransferase: PYWP30_01086.
  3-Oxooctanoyl-CoA <=> Hexanoyl-CoA + Acetyl-CoA. Hexanoyl-CoA + Acetyl-CoA <=> CoA + 3-Oxooctanoyl-CoA (R04747, EC 2.3.1.16). Catalysed by acetyl-CoA acyltransferase: PYWP30_01086.
  3-Oxohexanoyl-CoA <=> Butanoyl-CoA + Acetyl-CoA. Acetyl-CoA + Butanoyl-CoA <=> CoA + 3-Oxohexanoyl-CoA (R01177, EC 2.3.1.16, 2.3.1.9). Catalysed by acetyl-CoA C-acetyltransferase: PYWP30_00325, PYWP30_01438, PYWP30_01932, PYWP30_01933; acetyl-CoA acyltransferase: PYWP30_01086.
  Acetoacetyl-CoA <=> Acetyl-CoA. 2 Acetyl-CoA <=> CoA + Acetoacetyl-CoA (R00238, EC 2.3.1.16, 2.3.1.9). Catalysed by acetyl-CoA C-acetyltransferase: PYWP30_00325, PYWP30_01438, PYWP30_01932, PYWP30_01933; acetyl-CoA acyltransferase: PYWP30_01086.
  Hexadecanoic acid <=> Palmitoyl-CoA. ATP + Hexadecanoic acid + CoA <=> AMP + Palmitoyl-CoA + Diphosphate (R01280, EC 6.2.1.3). Catalysed by long-chain-fatty-acid---CoA ligase: PYWP30_00529.

## Modules complete in this genome
  beta-Oxidation, acyl-CoA synthesis (M00086)
